Secondary metabolism > terpenoids > cycloartenol biosynthesis
Aquilegia oxysepala, MapMan bin assignment (PLAZA 5.0)

Identifier: 9.1.5
Parent bin: Secondary metabolism > terpenoids
Child terms with annotated genes: Secondary metabolism > terpenoids > cycloartenol biosynthesis > squalene synthase (1); Secondary metabolism > terpenoids > cycloartenol biosynthesis > squalene epoxidase (3); Secondary metabolism > terpenoids > cycloartenol biosynthesis > cycloartenol synthase (5)

Secondary metabolism > terpenoids > cycloartenol biosynthesis > squalene synthase (1):
Aqoxy6G02820

Secondary metabolism > terpenoids > cycloartenol biosynthesis > squalene epoxidase (3):
Aqoxy2G02486, Aqoxy5G00820, Aqoxy6G02965

Secondary metabolism > terpenoids > cycloartenol biosynthesis > cycloartenol synthase (5):
Aqoxy1G03437, Aqoxy4G01427, Aqoxy7G02653, Aqoxy91s004, Aqoxy1G01425
